Organism: Pelagerythrobacter marensis. Proteins placed by automatic annotation (unreviewed entries).

Member: apolipoprotein N-acyltransferase (EC 2.3.1.269). Genes: lnt (AM2010_2004, A0A0G3XBS5)
  N-terminal S-1,2-diacyl-sn-glyceryl-L-cysteinyl-[lipoprotein] + a glycerophospholipid = N-acyl-S-1,2-diacyl-sn-glyceryl-L-cysteinyl-[lipoprotein] + a 2-acyl-sn-glycero-3-phospholipid + H(+) [RHEA:48228]

Pathway: lipoprotein biosynthesis (N-acyl transfer) (protein modification) in Pelagerythrobacter marensis.
